Pathway: Pyrimidine metabolism - Burkholderia oklahomensis EO147
KEGG pathway bok00240
Organism: Burkholderia oklahomensis EO147 (Prokaryotes > Bacteria > Betaproteobacteria > Burkholderia)
The steps and any description are KEGG's general ones. This genome's genes are matched to them by orthology.
Class: Metabolism > Nucleotide metabolism

Pyrimidine deoxyribonucleotide biosynthesis, UDP => dTTP (module M00938, complete in this genome)
1) UDP => dUDP. dUDP + Thioredoxin disulfide + H2O <=> Thioredoxin + UDP (R02018, EC 1.17.4.1). Catalysed by ribonucleoside-diphosphate reductase alpha chain: DM82_2656, DM82_4046, DM82_4583; ribonucleoside-diphosphate reductase beta chain: DM82_2655.
2) dUDP <=> dUTP. ATP + dUDP <=> ADP + dUTP (R02331, EC 2.7.4.6). Catalysed by nucleoside-diphosphate kinase: DM82_1495.
3) dUTP => dUMP. dUTP + H2O <=> dUMP + Diphosphate (R02100, EC 3.6.1.23). Catalysed by dUTP diphosphatase: dut (DM82_294).
4) dUMP => dTMP. dUMP + 5,10-Methylenetetrahydrofolate <=> Dihydrofolate + dTMP (R02101, EC 2.1.1.45). Catalysed by thymidylate synthase: thyA (DM82_2097), DM82_5268.
5) dTMP => dTDP. ATP + dTMP <=> ADP + dTDP (R02094, EC 2.7.4.9). Catalysed by dTMP kinase: tmk (DM82_1581).
6) dTDP <=> dTTP. ATP + dTDP <=> ADP + dTTP (R02093, EC 2.7.4.6). Catalysed by nucleoside-diphosphate kinase: DM82_1495.

Pyrimidine ribonucleotide biosynthesis, UMP => UDP/UTP,CDP/CTP (module M00052, complete in this genome)
1) UMP <=> UDP. ATP + UMP <=> ADP + UDP (R00158, EC 2.7.4.22). Catalysed by uridylate kinase: pyrH (DM82_1741).
2) UDP <=> UTP. ATP + UDP <=> ADP + UTP (R00156, EC 2.7.4.6). Catalysed by nucleoside-diphosphate kinase: DM82_1495.
3) UTP => CTP. ATP + UTP + Ammonia <=> ADP + Orthophosphate + CTP (R00571, EC 6.3.4.2). Catalysed by CTP synthase: pyrG (DM82_1876). Alternatively: ATP + UTP + L-Glutamine + H2O <=> ADP + Orthophosphate + CTP + L-Glutamate (R00573, EC 6.3.4.2). Catalysed by CTP synthase: pyrG.
4) CTP <=> CDP. ATP + CDP <=> ADP + CTP (R00570, EC 2.7.4.6). Catalysed by nucleoside-diphosphate kinase: DM82_1495.

Deoxyribonucleotide biosynthesis, ADP/GDP/CDP/UDP => dATP/dGTP/dCTP/dUTP (module M00053, complete in this genome)
1) ADP => dADP. dADP + Thioredoxin disulfide + H2O <=> Thioredoxin + ADP (R02017, EC 1.17.4.1). Catalysed by ribonucleoside-diphosphate reductase alpha chain: DM82_2656, DM82_4046, DM82_4583; ribonucleoside-diphosphate reductase beta chain: DM82_2655.
2) dADP => dATP. ATP + dADP <=> ADP + dATP (R01137, EC 2.7.4.6). Catalysed by nucleoside-diphosphate kinase: DM82_1495.
3) New starting compound: GDP => dGDP. dGDP + Thioredoxin disulfide + H2O <=> GDP + Thioredoxin (R02019, EC 1.17.4.1). Catalysed by ribonucleoside-diphosphate reductase alpha chain: DM82_2656, DM82_4046, DM82_4583; ribonucleoside-diphosphate reductase beta chain: DM82_2655.
4) dGDP => dGTP. ATP + dGDP <=> ADP + dGTP (R01857, EC 2.7.4.6). Catalysed by nucleoside-diphosphate kinase: DM82_1495.
5) New starting compound: CDP => dCDP. dCDP + Thioredoxin disulfide + H2O <=> Thioredoxin + CDP (R02024, EC 1.17.4.1). Catalysed by ribonucleoside-diphosphate reductase alpha chain: DM82_2656, DM82_4046, DM82_4583; ribonucleoside-diphosphate reductase beta chain: DM82_2655.
6) dCDP <=> dCTP. ATP + dCDP <=> ADP + dCTP (R02326, EC 2.7.4.6). Catalysed by nucleoside-diphosphate kinase: DM82_1495.
7) New starting compound: UDP => dUDP. Reaction R02018 (DM82_2656, DM82_4046, DM82_4583, DM82_2655), as in step 1 of module M00938.
8) dUDP <=> dUTP. Reaction R02331 (DM82_1495), as in step 2 of module M00938.

De novo pyrimidine biosynthesis, glutamine (+ PRPP) => UMP (module M00051, partly present)
1) L-Glutamine => Carbamoyl phosphate. 2 ATP + L-Glutamine + HCO3- + H2O <=> 2 ADP + Orthophosphate + L-Glutamate + Carbamoyl phosphate (R00575, EC 6.3.5.5). Catalysed by carbamoyl-phosphate synthase large subunit: carB (DM82_793); carbamoyl-phosphate synthase small subunit: carA (DM82_791).
2) Carbamoyl phosphate => N-Carbamoyl-L-aspartate. Carbamoyl phosphate + L-Aspartate <=> Orthophosphate + N-Carbamoyl-L-aspartate (R01397, EC 2.1.3.2). Catalysed by aspartate carbamoyltransferase catalytic subunit: pyrB (DM82_2352), pyrB (DM82_5340).
3) N-Carbamoyl-L-aspartate <=> (S)-Dihydroorotate. (S)-Dihydroorotate + H2O <=> N-Carbamoyl-L-aspartate (R01993, EC 3.5.2.3). Catalysed by dihydroorotase: pyrC (DM82_2351), pyrC (DM82_2581).
4) (S)-Dihydroorotate <=> Orotate. (S)-Dihydroorotate + Quinone <=> Orotate + Hydroquinone (R01868, EC 1.3.5.2). Catalysed by dihydroorotate dehydrogenase: pyrD (DM82_1081). Alternatively: (S)-Dihydroorotate + NAD+ <=> Orotate + H+ + NADH (R01869, EC 1.3.1.14). Catalysed by dihydroorotate dehydrogenase electron transfer subunit: DM82_4898; dihydroorotate dehydrogenase (NAD+) catalytic subunit: DM82_4899.
5) Orotate + 5-Phospho-alpha-D-ribose 1-diphosphate <=> Orotidine 5'-phosphate. Orotidine 5'-phosphate + Diphosphate <=> Orotate + 5-Phospho-alpha-D-ribose 1-diphosphate (R01870, EC 2.4.2.10). Catalysed by orotate phosphoribosyltransferase: pyrE (DM82_2957).
6) Orotidine 5'-phosphate => UMP. Orotidine 5'-phosphate <=> UMP + CO2 (R00965, EC 4.1.1.23). Catalysed by orotidine-5'-phosphate decarboxylase: pyrF (DM82_2626).

Further reactions
* 3-Ureidopropionate => beta-Alanine. 3-Ureidopropionate + H2O <=> beta-Alanine + CO2 + Ammonia (R00905, EC 3.5.1.6). Catalysed by beta-ureidopropionase / N-carbamoyl-L-amino-acid hydrolase: DM82_4900, DM82_503, DM82_5032.
* (R)-3-Ureidoisobutyrate => (R)-3-Amino-2-methylpropanoate. (R)-3-Ureidoisobutyrate + H2O <=> (R)-3-Amino-2-methylpropanoate + CO2 + Ammonia (R04666, EC 3.5.1.6). Catalysed by beta-ureidopropionase / N-carbamoyl-L-amino-acid hydrolase: DM82_4900, DM82_503, DM82_5032.
* 3-Oxopropanoate => 3-Hydroxypropanoate. 3-Hydroxypropanoate + NADP+ <=> 3-Oxopropanoate + NADPH + H+ (R09289, EC 1.1.1.-). Catalysed by 3-hydroxypropanoate dehydrogenase: DM82_5063; 3-hydroxy acid dehydrogenase / malonic semialdehyde reductase: DM82_2427.
* Uracil => UMP. UMP + Diphosphate <=> Uracil + 5-Phospho-alpha-D-ribose 1-diphosphate (R00966, EC 2.4.2.9). Catalysed by uracil phosphoribosyltransferase: upp (DM82_575); pyrimidine operon attenuation protein / uracil phosphoribosyltransferase: DM82_2353.
* UMP => Uridine. UMP + H2O <=> Uridine + Orthophosphate (R00963, EC 3.1.3.5). Catalysed by 5'/3'-nucleotidase: surE (DM82_1503).
* dUMP => dUDP. ATP + dUMP <=> ADP + dUDP (R02098, EC 2.7.4.9). Catalysed by dTMP kinase: tmk.
* dUMP => Deoxyuridine. dUMP + H2O <=> Deoxyuridine + Orthophosphate (R02102, EC 3.1.3.5). Catalysed by 5'/3'-nucleotidase: surE.
* Deoxyuridine <=> Uracil. Deoxyuridine + Orthophosphate <=> Uracil + 2-Deoxy-D-ribose 1-phosphate (R02484, EC 2.4.2.4). Catalysed by thymidine phosphorylase: deoA (DM82_6252).
* dTMP => Thymidine. dTMP + H2O <=> Thymidine + Orthophosphate (R01569, EC 3.1.3.5). Catalysed by 5'/3'-nucleotidase: surE.
* Thymidine <=> Thymine + 2-Deoxy-D-ribose 1-phosphate. Thymidine + Orthophosphate <=> Thymine + 2-Deoxy-D-ribose 1-phosphate (R01570, EC 2.4.2.4). Catalysed by thymidine phosphorylase: deoA.
* dTTP => dTMP. dTTP + H2O <=> dTMP + Diphosphate (R11323, EC 3.6.1.-). Catalysed by nucleoside triphosphate pyrophosphatase: maf (DM82_568).
* UTP => UMP. UTP + H2O <=> UMP + Diphosphate (R00662, EC 3.6.1.-). Catalysed by nucleoside triphosphate pyrophosphatase: maf.
* UTP => dUTP. UTP + Formate <=> dUTP + CO2 + H2O (R11635, EC 1.1.98.6). Catalysed by ribonucleoside-triphosphate reductase (formate): nrdD (DM82_1970).
* CTP => CMP. CTP + H2O <=> CMP + Diphosphate (R00515, EC 3.6.1.-). Catalysed by nucleoside triphosphate pyrophosphatase: maf.
* Cytosine => Uracil. Cytosine + H2O <=> Uracil + Ammonia (R00974, EC 3.5.4.1). Catalysed by cytosine/creatinine deaminase: DM82_4875.
* CMP => Cytidine. CMP + H2O <=> Cytidine + Orthophosphate (R00511, EC 3.1.3.5). Catalysed by 5'/3'-nucleotidase: surE.
* CMP <=> CDP. ATP + CMP <=> ADP + CDP (R00512, EC 2.7.4.25). Catalysed by CMP/dCMP kinase: cmk (DM82_2141).
* dCMP => Deoxycytidine. dCMP + H2O <=> Deoxycytidine + Orthophosphate (R01664, EC 3.1.3.5). Catalysed by 5'/3'-nucleotidase: surE.
* dCMP <=> dCDP. ATP + dCMP <=> ADP + dCDP (R01665, EC 2.7.4.25). Catalysed by CMP/dCMP kinase: cmk.
* 2'-Deoxy-5-hydroxymethylcytidine-5'-diphosphate => 2'-Deoxy-5-hydroxymethylcytidine-5'-triphosphate. 2'-Deoxy-5-hydroxymethylcytidine-5'-diphosphate + ATP <=> 2'-Deoxy-5-hydroxymethylcytidine-5'-triphosphate + ADP (R00139, EC 2.7.4.6). Catalysed by nucleoside-diphosphate kinase: DM82_1495.
* Deoxycytidine => Deoxyuridine. Deoxycytidine + H2O <=> Deoxyuridine + Ammonia (R02485, EC 3.5.4.5). Catalysed by cytidine deaminase: cdd (DM82_6251).
* dCTP => dUTP. dCTP + H2O <=> dUTP + Ammonia (R02325, EC 3.5.4.13). Catalysed by dCTP deaminase: dcd (DM82_434).
* Cytidine => Uridine. Cytidine + H2O <=> Uridine + Ammonia (R01878, EC 3.5.4.5). Catalysed by cytidine deaminase: cdd.
* CTP => dCTP. CTP + Formate <=> dCTP + CO2 + H2O (R11636, EC 1.1.98.6). Catalysed by ribonucleoside-triphosphate reductase (formate): nrdD.
* 5-Methylcytosine => Thymine. 5-Methylcytosine + H2O <=> Thymine + Ammonia (R01411, EC 3.5.4.1). Catalysed by cytosine/creatinine deaminase: DM82_4875.
* 2',3'-Cyclic UMP => 3'-UMP. 2',3'-Cyclic UMP + H2O <=> 3'-UMP (R03538, EC 3.1.4.16). Catalysed by 2',3'-cyclic-nucleotide 2'-phosphodiesterase / 3'-nucleotidase: cpdB (DM82_3616).
* 3'-UMP => Uridine. 3'-UMP + H2O <=> Uridine + Orthophosphate (R01877, EC 3.1.3.6). Catalysed by 2',3'-cyclic-nucleotide 2'-phosphodiesterase / 3'-nucleotidase: cpdB; 5'/3'-nucleotidase: surE.
* 2',3'-Cyclic CMP => 3'-CMP. 2',3'-Cyclic CMP + H2O <=> 3'-CMP (R03929, EC 3.1.4.16). Catalysed by 2',3'-cyclic-nucleotide 2'-phosphodiesterase / 3'-nucleotidase: cpdB.
* 3'-CMP => Cytidine. 3'-CMP + H2O <=> Cytidine + Orthophosphate (R02370, EC 3.1.3.6). Catalysed by 2',3'-cyclic-nucleotide 2'-phosphodiesterase / 3'-nucleotidase: cpdB; 5'/3'-nucleotidase: surE.

Compounds on the reference map, across all species
UDP; DNA; RNA; CMP; CTP; L-Glutamine; UTP; Urea; beta-Alanine; UMP; Uracil; CDP; 5-Phospho-alpha-D-ribose 1-diphosphate; Carbamoyl phosphate; Thymine; Thymidine; 3-Oxopropanoate; dCMP; Orotate; Uridine; (S)-Dihydroorotate; dTDP; dTMP; dUMP; Cytosine; Malonate; 5,6-Dihydrouracil; N-Carbamoyl-L-aspartate; dCTP; dTTP; dUTP; Cytidine; Deoxyuridine; 2-Deoxy-D-ribose 1-phosphate; dCDP; Barbiturate; Deoxycytidine; 3',5'-Cyclic CMP; 3-Hydroxypropanoate; Orotidine 5'-phosphate; Pseudouridine 5'-phosphate; (R)-3-Amino-2-methylpropanoate; dUDP; 3'-UMP; Carbamate; Pseudouridine; Methylmalonate; 2',3'-Cyclic CMP; 2',3'-Cyclic UMP; 5-Methylcytosine; 3-Ureidopropionate; 5-Hydroxymethyldeoxycytidylate; 5-Methylbarbiturate; 3'-CMP; P1,P4-Bis(5'-uridyl) tetraphosphate; 2'-Deoxy-5-hydroxymethylcytidine-5'-diphosphate; 2'-Deoxy-5-hydroxymethylcytidine-5'-triphosphate; 3-Oxo-3-ureidopropanoate; (Z)-3-Ureidoacrylate peracid; (Z)-3-Peroxyaminoacrylate; Aminoacrylate; Ureidoacrylate; 3-Oxo-3-ureidoisobutyrate; (R)-5,6-Dihydrothymine; (R)-3-Ureidoisobutyrate; 3',5'-Cyclic UMP

Modules complete in this genome
* Pyrimidine ribonucleotide biosynthesis, UMP => UDP/UTP,CDP/CTP (M00052)
* Deoxyribonucleotide biosynthesis, ADP/GDP/CDP/UDP => dATP/dGTP/dCTP/dUTP (M00053)
* Pyrimidine deoxyribonucleotide biosynthesis, UDP => dTTP (M00938)

Related pathways
* Pentose phosphate pathway; Arginine biosynthesis; Alanine, aspartate and glutamate metabolism; Valine, leucine and isoleucine degradation; beta-Alanine metabolism
